Folate biosynthesis in Enterobacter quasimori
Subsystem of 2838947.3 (emmamglass/ProbioticsAndWomensHealth), a genome-scale metabolic model of Enterobacter quasimori. It holds 17 reactions and 20 genes.
The model file names no subsystems; reactions are grouped by the subsystem or pathway that their identifiers have in BiGG, VMH, KEGG or MetaCyc, so a group may be only a fragment of its pathway.
Gene identifiers with a prefix, such as ecan:CWI88_07340, appear to be sequence matches in KEGG and can belong to other species.

reaction | equation | compartment | EC | gene rule | PMID
rxn00302_c: Gtp 8,9-Hydrolase | H2O + GTP -> Formamidopyrimidine nucleoside triphosphate + H+ | cytosol | 3.5.4.16 | ecan:CWI88_07340 or ruk:A4V00_00365 | -
rxn03419_c: Formamidopyrimidine Nucleoside Triphosphate Amidohydrolase | H2O + Formamidopyrimidine nucleoside triphosphate <-> Formate + 2,5-Diaminopyrimidine nucleoside triphosphate + H+ | cytosol | 3.5.4.16 | ecan:CWI88_07340 or ruk:A4V00_00365 | -
rxn03421_c: 2,5-Diaminopyrimidine Nucleoside Triphosphate Mutase | 2,5-Diaminopyrimidine nucleoside triphosphate <-> 2,5-Diamino-6-(5'-triphosphoryl-3',4'-trihydroxy-2'-oxopentyl)- amino-4-oxopyrimidine | cytosol | 3.5.4.16 | ecan:CWI88_07340 or ruk:A4V00_00365 | -
rxn03174_c: 2-Amino-4-Hydroxy-6-(Erythro-1,2,3-Trihydroxypropyl) Dihydropteridine Triphosphate Hydrolase | 2,5-Diamino-6-(5'-triphosphoryl-3',4'-trihydroxy-2'-oxopentyl)- amino-4-oxopyrimidine -> 7,8-Dihydroneopterin 3'-triphosphate + H2O | cytosol | 3.5.4.16 | ecan:CWI88_07340 or ruk:A4V00_00365 | -
rxn03167_c: 2-Amino-4-Hydroxy-6-(Erythro-1,2,3-Trihydroxypropyl) Dihydropteridine Triphosphate Phosphohydrolase (Alkaline Optimum) | 3 H2O + 7,8-Dihydroneopterin 3'-triphosphate -> Dihydroneopterin + 3 Phosphate + 2 H+ | cytosol | 3.1.3.1 | eas:Entas_0882 or llm:llmg_1854 | -
rxn30368_c: Dihydroneopterin Aldolase | Dihydroneopterin <-> Glycolaldehyde + 6-hydroxymethyl dihydropterin | cytosol | 4.1.2.25 | ecln:ECNIH4_03615 or pbf:CFX0092_A3388 | -
rxn30369_c: 2-Amino-4-hydroxy-6-hydroxymethyl-7,8-dihydropteridine:4- | 6-hydroxymethyl dihydropterin + ABEE <-> H2O + Dihydropteroate | cytosol | 2.5.1.15 | echg:FY206_21750 | -
rxn19488_c: 7,8-dihydrofolate synthetase | ATP + L-Glutamate + Dihydropteroate -> ADP + Phosphate + H+ + Dihydrofolate | cytosol | 6.3.2.12, 6.3.2.17 | ern:BFV67_15505 | -
rxn30396_c: 2-amino-4-hydroxy-6-hydroxymethyldihydropteridine diphosphokinase | ATP + 6-hydroxymethyl dihydropterin <-> AMP + 2 H+ + 2-Amino-4-hydroxy-6-hydroxymethyl-7-8-dihydropteridinediphosphate | cytosol | 2.7.6.3 | enc:ECL_00946 | -
rxn30380_c: (2-amino-4-hydroxy-7,8-dihydropteridin-6-yl)methyl-diphosphate:4-aminobenzoate 2-amino-4-hydroxydihydropteridine-6-methenyltransferase | 2-Amino-4-hydroxy-6-hydroxymethyl-7-8-dihydropteridinediphosphate + ABEE -> Dihydropteroate + PPi | cytosol | 2.5.1.15 | echg:FY206_21750 | -
rxn03173_c: Dihydroneopterin triphosphate pyrophosphatase | H2O + 7,8-Dihydroneopterin 3'-triphosphate -> Dihydroneopterin phosphate + PPi + H+ | cytosol | 3.6.1.-, 3.6.1.67 | ern:BFV67_13355 | -
rxn02986_c: 2-Amino-4-Hydroxy-6-(Erythro-1,2,3-Trihydroxypropyl) Dihydropteridine Triphosphate Lyase | 7,8-Dihydroneopterin 3'-triphosphate <-> 6-Pyruvoyltetrahydropterin + Triphosphate | cytosol | 4.2.3.12 | ecln:ECNIH4_04910 | -
rxn16806_c: 7,8-Dihydroneopterin 3'-Triphosphate Acetaldehyde-Lyase (6-Carboxy-5,6,7,8-Tetrahydropterin And Triphosphate-Forming) | H2O + 7,8-Dihydroneopterin 3'-triphosphate <-> 2-amino-4-oxo-3,4,5,6,7,8-hexahydropteridine-6-carboxylate + H+ + Acetaldehyde + Triphosphate | cytosol | 4.1.2.50 | ecln:ECNIH4_04910 | -
rxn24829_c: Molybdenum Cofactor Biosynthesis Protein 1 | H2O + GTP -> 8-amino-2,12,12-trihydroxy-4,4a,5a,6,9,10,11,11a,12,12a-decahydro-[1,3,2]dioxaphosphinino[4',5':5,6]pyrano[3,2-g]pteridine 2-oxide + PPi + H+ | cytosol | 4.1.99.18 | ecan:CWI88_15545 or mtuh:I917_06110 or cma:Cmaq_1669 | -
rxn20499_c: Aminodeoxychorismate Synthase | L-Glutamine + Chorismate <-> L-Glutamate + ADC | cytosol | 2.6.1.85 | echg:FY206_22665 or hco:LOKO_02855 or roa:Pd630_LPD03332 or ern:BFV67_13085 | -
rxn19071_c: Aminodeoxychorismate Lyase | ADC -> ABEE + Pyruvate + H+ | cytosol | 4.1.3.38 | esh:C1N69_08725 | -
rxn16824_c: 7-carboxy-7-carbaguanine:ammonia ligase (ADP-forming) | 2-amino-4-oxo-4,7-dihydro-3H-pyrrolo[2,3-d]pyrimidine-5-carboxylate + ATP + NH3 -> 7-Cyano-7-deazaguanine + H2O + ADP + Phosphate + H+ | cytosol | 6.3.4.20 | esh:C1N69_04985 | -

Genes: ecan:CWI88_07340, ruk:A4V00_00365, esh:C1N69_08725, echg:FY206_21750, ecan:CWI88_15545, mtuh:I917_06110, cma:Cmaq_1669, eas:Entas_0882, llm:llmg_1854, echg:FY206_22665, hco:LOKO_02855, roa:Pd630_LPD03332, ern:BFV67_13085, enc:ECL_00946, ecln:ECNIH4_03615, pbf:CFX0092_A3388, esh:C1N69_04985, ern:BFV67_13355, ern:BFV67_15505, ecln:ECNIH4_04910